Oxidative phosphorylation in Oceanospirillum linum

Class: Energy metabolism. Proteins placed by automatic annotation (unreviewed entries).

Member: cytochrome-c oxidase (EC 7.1.1.9). Genes: BTA35_0211885 (A0A1T1HA41)
  4 Fe(II)-[cytochrome c] + O2 + 8 H(+)(in) = 4 Fe(III)-[cytochrome c] + 2 H2O + 4 H(+)(out) [RHEA:11436]
Other members. Genes: BTA35_0211870 (A0A1T1HA47)
